IMP biosynthesis via de novo pathway in Natronolimnohabitans innermongolicus JCM 12255

Class: Purine metabolism. Proteins placed by automatic annotation (unreviewed entries).

Sub-pathway: 5-amino-1-(5-phospho-D-ribosyl)imidazole from N(2)-formyl-N(1)-(5-phospho-D-ribosyl)glycinamide
Step 1 of 2: phosphoribosylformylglycinamidine synthase (EC 6.3.5.3). Genes: purS (C493_06607, L9XA67), purL (C493_01120, L9XJY9)
  N(2)-formyl-N(1)-(5-phospho-beta-D-ribosyl)glycinamide + L-glutamine + ATP + H2O = 2-formamido-N(1)-(5-O-phospho-beta-D-ribosyl)acetamidine + L-glutamate + ADP + phosphate + H(+) [RHEA:17129]
Step 1 of 2: phosphoribosylformylglycinamidine synthase (EC 6.3.5.3); glutaminase (EC 3.5.1.2). Genes: purQ (C493_06612, L9XAB1)
  N(2)-formyl-N(1)-(5-phospho-beta-D-ribosyl)glycinamide + L-glutamine + ATP + H2O = 2-formamido-N(1)-(5-O-phospho-beta-D-ribosyl)acetamidine + L-glutamate + ADP + phosphate + H(+) [RHEA:17129]
  L-glutamine + H2O = L-glutamate + NH4(+) [RHEA:15889]
Step 2 of 2: phosphoribosylformylglycinamidine cyclo-ligase (EC 6.3.3.1). Genes: purM (C493_01505, L9XJL5)
  2-formamido-N(1)-(5-O-phospho-beta-D-ribosyl)acetamidine + ATP = 5-amino-1-(5-phospho-beta-D-ribosyl)imidazole + ADP + phosphate + H(+) [RHEA:23032]

Sub-pathway: 5-amino-1-(5-phospho-D-ribosyl)imidazole-4-carboxylate from 5-amino-1-(5-phospho-D-ribosyl)imidazole (N5-CAIR route)
Step 1 of 2: 5-(carboxyamino)imidazole ribonucleotide synthase (EC 6.3.4.18). Genes: purK (C493_03886, L9XFT0)
  5-amino-1-(5-phospho-beta-D-ribosyl)imidazole + hydrogencarbonate + ATP = 5-carboxyamino-1-(5-phospho-D-ribosyl)imidazole + ADP + phosphate + 2 H(+) [RHEA:19317]
Step 2 of 2: 5-(carboxyamino)imidazole ribonucleotide mutase (EC 5.4.99.18). Genes: purE (C493_03896, L9XGR8)
  5-carboxyamino-1-(5-phospho-D-ribosyl)imidazole + H(+) = 5-amino-1-(5-phospho-D-ribosyl)imidazole-4-carboxylate [RHEA:13193]

Sub-pathway: 5-amino-1-(5-phospho-D-ribosyl)imidazole-4-carboxamide from 5-amino-1-(5-phospho-D-ribosyl)imidazole-4-carboxylate
Step 2 of 2: adenylosuccinate lyase (EC 4.3.2.2). Genes: C493_05425 (L9XBH6)
  N(6)-(1,2-dicarboxyethyl)-AMP = fumarate + AMP [RHEA:16853]
  (2S)-2-[5-amino-1-(5-phospho-beta-D-ribosyl)imidazole-4-carboxamido]succinate = 5-amino-1-(5-phospho-beta-D-ribosyl)imidazole-4-carboxamide + fumarate [RHEA:23920]

Sub-pathway: IMP from 5-formamido-1-(5-phospho-D-ribosyl)imidazole-4-carboxamide
Step 1 of 1: IMP cyclohydrolase (EC 3.5.4.10). Genes: purO (C493_12187, L9WZG0)
  IMP + H2O = 5-formamido-1-(5-phospho-D-ribosyl)imidazole-4-carboxamide [RHEA:18445]

Sub-pathway: N(1)-(5-phospho-D-ribosyl)glycinamide from 5-phospho-alpha-D-ribose 1-diphosphate
Step 1 of 2: amidophosphoribosyltransferase (EC 2.4.2.14). Genes: purF (C493_19756, L9WLH6)
  5-phospho-beta-D-ribosylamine + L-glutamate + diphosphate = 5-phospho-alpha-D-ribose 1-diphosphate + L-glutamine + H2O [RHEA:14905]
Step 2 of 2: phosphoribosylamine--glycine ligase (EC 6.3.4.13). Genes: purD (C493_00960, L9XL67)
  5-phospho-beta-D-ribosylamine + glycine + ATP = N(1)-(5-phospho-beta-D-ribosyl)glycinamide + ADP + phosphate + H(+) [RHEA:17453]

Not placed at a step:
Other members. Genes: C493_06492 (L9XB33)
